Organism: Tenuifilum thalassicum. Proteins placed by automatic annotation (unreviewed entries).

Sub-pathway: 1-deoxy-D-xylulose 5-phosphate from D-glyceraldehyde 3-phosphate and pyruvate
Step 1 of 1: 1-deoxy-D-xylulose-5-phosphate synthase (EC 2.2.1.7). Genes: dxs (FHG85_12695, A0A7D4CI79)
  D-glyceraldehyde 3-phosphate + pyruvate + H(+) = 1-deoxy-D-xylulose 5-phosphate + CO2 [RHEA:12605]

Pathway: 1-deoxy-D-xylulose 5-phosphate biosynthesis (metabolic intermediate biosynthesis) in Tenuifilum thalassicum.
